Sulfur relay system - Pyrenophora tritici-repentis
KEGG pathway ptrr04122
Organism: Pyrenophora tritici-repentis (Eukaryotes > Fungi > Ascomycetes > Dothideomycetes)
The steps and any description are KEGG's general ones. This genome's genes are matched to them by orthology.
Class: Genetic Information Processing > Folding, sorting and degradation

Interactions and regulation (reference wiring, genes placed by orthology):
PtrM4_087170 activates PtrM4_039700.
PtrM4_039700 activates PtrM4_114290.
PtrM4_058820 activates PtrM4_109020.
PtrM4_087170 activates PtrM4_114290.
PtrM4_087110 activates PtrM4_114290 and PtrM4_111600.
PtrM4_042600 binds PtrM4_114290 and PtrM4_080230.

Genes:
PtrM4_039700 (6345667): (RefSeq) SseA, Rhodanese-related sulfurtransferase [K01011; EC 2.8.1.1, 2.8.1.2]
PtrM4_042600 (90954730): (RefSeq) MoaE, Molybdopterin converting factor, large subunit [K03635; EC 2.8.1.12]
PtrM4_074610 (90955802): (RefSeq) MoaA, Molybdenum cofactor biosynthesis enzyme [K03639; EC 4.1.99.22]
PtrM4_087170 (6348019): (RefSeq) NifS, Cysteine sulfinate desulfinase-cysteine desulfurase [K04487; EC 2.8.1.7]
PtrM4_114290 (6342757): (RefSeq) ThiF, Dinucleotide-utilizing enzyme involved in molybdopterin and thiamine biosynthesis family 2 [K11996; EC 2.7.7.80, 2.8.1.11]
PtrM4_087110 (6348026): ubiquitin related modifier 1 [K12161]
PtrM4_058820 (6340564): cytoplasmic tRNA 2-thiolation protein 1 [K14168; EC 2.7.7.-]
PtrM4_109020 (6343809): cytoplasmic tRNA 2-thiolation protein 2 [K14169]
PtrM4_111600 (6343572): (RefSeq) Redoxin multi-domain protein [K14171; EC 1.11.1.24]
PtrM4_080230 (6348908): molybdopterin synthase sulfur carrier subunit [K21232]
